L-serine biosynthesis in Streptomyces glaucescens

Class: Amino-acid biosynthesis. Proteins placed by automatic annotation (unreviewed entries).

Sub-pathway: L-serine from 3-phospho-D-glycerate
Step 1 of 3: phosphoglycerate dehydrogenase (EC 1.1.1.95); 2-oxoglutarate reductase (EC 1.1.1.399). Genes: serA (SGLAU_23690, A0A089XFJ4)
  (2R)-3-phosphoglycerate + NAD(+) = 3-phosphooxypyruvate + NADH + H(+) [RHEA:12641]
  (R)-2-hydroxyglutarate + NAD(+) = 2-oxoglutarate + NADH + H(+) [RHEA:49612]
Step 2 of 3: phosphoserine transaminase (EC 2.6.1.52). Genes: serC (SGLAU_15160, A0A089YZF4)
  O-phospho-L-serine + 2-oxoglutarate = 3-phosphooxypyruvate + L-glutamate [RHEA:14329]
  4-(phosphooxy)-L-threonine + 2-oxoglutarate = (R)-3-hydroxy-2-oxo-4-phosphooxybutanoate + L-glutamate [RHEA:16573]
Step 3 of 3: phosphoserine phosphatase (EC 3.1.3.3). Genes: serB (SGLAU_08005, A0A089X3B7)
  O-phospho-L-serine + H2O = L-serine + phosphate [RHEA:21208]
  O-phospho-D-serine + H2O = D-serine + phosphate [RHEA:24873]
